gluconeogenesis I in Undaria pinnatifida
Subsystem of phaeogem Undaria pinnatifida, a genome-scale metabolic model of Undaria pinnatifida. It holds 12 reactions and 78 genes.

- (S)-malate + NAD+ => CO2 + NADH + pyruvate in the cytosol. (S)-Malate:NADP+ oxidoreductase(oxaloacetate-decarboxylating), encoded by (UNPIN0284CG0270) or (UNPIN0477CG0030 and UNPIN2744CG0020) or (UNPIN0838CG0020 and UNPIN2483CG0020) or (UNPIN1323CG0020 and UNPIN0457CG0020).
- 2-phospho-D-glycerate <=> phosphoenolpyruvate + H2O in the cytosol. 2-Phospho-D-glycerate hydro-lyase, encoded by (UNPIN0021CG0580) or (UNPIN0191CG0190) or (UNPIN0009CG0190 and UNPIN0191CG0190) or (UNPIN0009CG0190).
- oxaloacetate + ATP <=> CO2 + phosphoenolpyruvate + ADP in the cytosol. ATP:oxaloacetate carboxy-lyase (transphosphorylating), encoded by (UNPIN0667CG0040 and UNPIN1190CG0030) or (UNPIN1190CG0030) or (UNPIN0667CG0040).
- 2-phospho-D-glycerate <=> 3-phospho-D-glycerate in the cytosol. 2-Phospho-D-glycerate 2,3-phosphomutase, encoded by (UNPIN2521CG0010 and UNPIN0270CG0060) or (UNPIN3077CG0030 and UNPIN0136CG0330) or (UNPIN0052CG0320) or (UNPIN0306CG0050) or (UNPIN0134CG0250) or (UNPIN2318CG0010) or (UNPIN0216CG0140) or (UNPIN0123CG0050) or (UNPIN0268CG0170) or (UNPIN0006CG0300) or (UNPIN0063CG0310 and UNPIN2820CG0010) or (UNPIN0019CG0540).
- 3-phospho-D-glycerate + ATP <=> 3-phospho-D-glyceroyl phosphate + ADP in the cytosol. ATP:3-phospho-D-glycerate 1-phosphotransferase, encoded by (UNPIN0053CG0370) or (UNPIN0643CG0070 and UNPIN0462CG0090 and UNPIN0462CG0080) or (UNPIN0085CG0150 and UNPIN2590CG0020) or (UNPIN0002CG0030) or (UNPIN1085CG0050) or (UNPIN0085CG0150) or (UNPIN0121CG0030) or (UNPIN0038CG0320) or (UNPIN0462CG0090) or (UNPIN0462CG0080) or (UNPIN0643CG0070) or (UNPIN0462CG0090 and UNPIN0462CG0080) or (UNPIN2590CG0020) or (UNPIN0010CG0500) or (UNPIN0010CG0500 and UNPIN0121CG0030).
- D-glyceraldehyde 3-phosphate + phosphate + NAD+ <=> H+ + 3-phospho-D-glyceroyl phosphate + NADH in the cytosol. D-Glyceraldehyde-3-phosphate:NAD+ oxidoreductase(phosphorylating), encoded by (UNPIN0212CG0060) or (UNPIN0140CG0180) or (UNPIN1499CG0040 and UNPIN0072CG0360 and UNPIN2519CG0020) or (UNPIN0301CG0100) or (UNPIN0269CG0110) or (UNPIN0174CG0090).
- β-D-fructofuranose 1,6-bisphosphate <=> D-glyceraldehyde 3-phosphate + glycerone phosphate in the cytosol. 1,6-Diphosphofructose aldolase, encoded by (UNPIN0059CG0310) or (UNPIN0026CG0150) or (UNPIN0384CG0130) or (UNPIN0294CG0050) or (UNPIN0001CG1430) or (UNPIN1159CG0030 and UNPIN1492CG0040) or (UNPIN1258CG0050) or (UNPIN2315CG0030) or (UNPIN0211CG0270) or (UNPIN1159CG0030 and UNPIN1258CG0050 and UNPIN1492CG0040) or (UNPIN1976CG0010).
- D-glyceraldehyde 3-phosphate <=> glycerone phosphate in the cytosol. D-Glyceraldehyde-3-phosphate ketol-isomerase, encoded by (UNPIN0212CG0060) or (UNPIN0174CG0090) or (UNPIN0643CG0070 and UNPIN0462CG0090 and UNPIN0462CG0080) or (UNPIN0010CG0500 and UNPIN0121CG0030).
- β-D-fructofuranose 1,6-bisphosphate + H2O => β-D-fructofuranose 6-phosphate + phosphate in the cytosol. D-fructose 1,6-diphosphatase, encoded by (UNPIN0302CG0050) or (UNPIN0419CG0070) or (UNPIN0003CG0660) or (UNPIN0419CG0060) or (UNPIN0008CG0650) or (UNPIN1060CG0020) or (UNPIN0347CG0110) or (UNPIN0547CG0040) or (UNPIN0003CG0660 and UNPIN0419CG0070 and UNPIN1060CG0020 and UNPIN0547CG0040).
- α-D-glucose 6-phosphate <=> β-D-fructofuranose 6-phosphate in the cytosol. beta-D-Glucose 6-phosphate ketol-isomerase, encoded by (UNPIN0170CG0100) or (UNPIN0140CG0010) or (UNPIN0134CG0120) or (UNPIN0170CG0110) or (UNPIN0134CG0120 and UNPIN0170CG0110).
- (S)-malate + NAD+ <=> oxaloacetate + NADH + H+ in the cytosol. (S)-malate:NAD+ oxidoreductase, encoded by (UNPIN0032CG0130) or (UNPIN0111CG0020) or (UNPIN0175CG0090) or (UNPIN0136CG0270) or (UNPIN0350CG0120) or (UNPIN0350CG0120 and UNPIN0111CG0020).
- (S)-malate + NADP+ => pyruvate + CO2 + NADPH in the cytosol. (S)-Malate:NADP+ oxidoreductase(oxaloacetate-decarboxylating), encoded by (UNPIN0062CG0350) or (UNPIN0284CG0270) or (UNPIN2625CG0020 and UNPIN2625CG0060 and UNPIN2883CG0010) or (UNPIN0477CG0030 and UNPIN2744CG0020) or (UNPIN1323CG0020 and UNPIN0457CG0020) or (UNPIN0838CG0020 and UNPIN2483CG0020).